Organism: Setaria italica
Source: MapMan bin assignment (PLAZA 5.0)

Genes assigned to this bin (1):
- Seita.4G026100

MapMan bin: Protein homeostasis > proteolysis > serine-type peptidase activities > mitochondrion Clp-type protease complex > proteolytic component ClpP2
Identifier: 19.4.2.8.1
Parent bin: Protein homeostasis > proteolysis > serine-type peptidase activities > mitochondrion Clp-type protease complex
